Coenzyme metabolism > chlorophyll metabolism > chlorophyll catabolism > chlorophyll b reductase complex > component NYC1
Ceratophyllum demersum, MapMan bin assignment (PLAZA 5.0)

Identifier: 7.13.2.4.1
Parent bin: Coenzyme metabolism > chlorophyll metabolism > chlorophyll catabolism > chlorophyll b reductase complex

Genes assigned to this bin (1):
- CDE05G3627
